Malonyl-CoA biosynthesis in Psilocybe cf. subviscida

Class: Lipid metabolism. Proteins placed by automatic annotation (unreviewed entries).

Sub-pathway: malonyl-CoA from acetyl-CoA
Step 1 of 1: biotin carboxylase (EC 6.3.4.14); acetyl-CoA carboxylase (EC 6.4.1.2). Genes: D9619_006299 (A0A8H5B4L0)
  N(6)-biotinyl-L-lysyl-[protein] + hydrogencarbonate + ATP = N(6)-carboxybiotinyl-L-lysyl-[protein] + ADP + phosphate + H(+) [RHEA:13501]
  hydrogencarbonate + acetyl-CoA + ATP = malonyl-CoA + ADP + phosphate + H(+) [RHEA:11308]
